A KEGG organism pathway
Organism: Pigmentiphaga aceris (Prokaryotes > Bacteria > Betaproteobacteria > Pigmentiphaga)
The steps and any description are KEGG's general ones. This genome's genes are matched to them by orthology.

[Reaction sequence 1]
1) D-Fructose 6-phosphate + D-Glyceraldehyde 3-phosphate <=> D-Erythrose 4-phosphate + D-Xylulose 5-phosphate (R01067, EC 2.2.1.1). Catalysed by transketolase: FXN63_04815, FXN63_04820, tkt (FXN63_04840).
2) D-Erythrose 4-phosphate + D-Fructose 6-phosphate <=> Sedoheptulose 7-phosphate + D-Glyceraldehyde 3-phosphate. Sedoheptulose 7-phosphate + D-Glyceraldehyde 3-phosphate <=> D-Erythrose 4-phosphate + D-Fructose 6-phosphate (R08575, EC 2.2.1.2). Catalysed by transaldolase: tal (FXN63_06555).
3) Sedoheptulose 7-phosphate + D-Glyceraldehyde 3-phosphate <=> D-Ribose 5-phosphate + D-Xylulose 5-phosphate (R01641, EC 2.2.1.1). Catalysed by transketolase: FXN63_04815, FXN63_04820, tkt.
4) D-Xylulose 5-phosphate <=> D-Ribulose 5-phosphate. D-Ribulose 5-phosphate <=> D-Xylulose 5-phosphate (R01529, EC 5.1.3.1). Catalysed by ribulose-phosphate 3-epimerase: FXN63_03510.
5) D-Ribulose 5-phosphate <=> D-Ribose 5-phosphate. D-Ribose 5-phosphate <=> D-Ribulose 5-phosphate (R01056, EC 5.3.1.6). Catalysed by ribose 5-phosphate isomerase A: rpiA (FXN63_15325).

[Reaction sequence 2]
1) beta-D-Glucose 6-phosphate => D-Glucono-1,5-lactone 6-phosphate. beta-D-Glucose 6-phosphate + NADP+ <=> D-Glucono-1,5-lactone 6-phosphate + NADPH + H+ (R02736, EC 1.1.1.363, 1.1.1.49). Catalysed by glucose-6-phosphate 1-dehydrogenase: FXN63_20715.
2) D-Glucono-1,5-lactone 6-phosphate => 6-Phospho-D-gluconate. D-Glucono-1,5-lactone 6-phosphate + H2O <=> 6-Phospho-D-gluconate (R02035, EC 3.1.1.31). Catalysed by 6-phosphogluconolactonase: pgl (FXN63_20710).
3) 6-Phospho-D-gluconate => 2-Dehydro-3-deoxy-6-phospho-D-gluconate. 6-Phospho-D-gluconate <=> 2-Dehydro-3-deoxy-6-phospho-D-gluconate + H2O (R02036, EC 4.2.1.12). Catalysed by phosphogluconate dehydratase: FXN63_09280.
4) 2-Dehydro-3-deoxy-6-phospho-D-gluconate <=> D-Glyceraldehyde 3-phosphate + Pyruvate (R05605, EC 4.1.2.14). Catalysed by 2-dehydro-3-deoxyphosphogluconate aldolase / (4S)-4-hydroxy-2-oxoglutarate aldolase: FXN63_11490, FXN63_09285.

[Reaction sequence 3 (genes listed for only part of it)]
1) beta-D-Glucose 6-phosphate => D-Glucono-1,5-lactone 6-phosphate. Reaction R02736 (FXN63_20715), as in step 1 of reaction sequence 2. Alternatively: beta-D-Glucose 6-phosphate + NAD+ <=> D-Glucono-1,5-lactone 6-phosphate + NADH + H+ (R10907, EC 1.1.1.363). Catalysed by glucose-6-phosphate 1-dehydrogenase: FXN63_20715.
2) D-Glucono-1,5-lactone 6-phosphate => 6-Phospho-D-gluconate. Reaction R02035 (pgl), as in step 2 of reaction sequence 2.
3) 6-Phospho-D-gluconate => D-Ribulose 5-phosphate. Reaction R01528 or R10221. No gene is listed for this step.
4) D-Ribulose 5-phosphate <=> D-Xylulose 5-phosphate. Reaction R01529 (FXN63_03510), as in step 4 of reaction sequence 1.
5) From the product of step 3: D-Ribulose 5-phosphate <=> D-Ribose 5-phosphate. Reaction R01056 (rpiA), as in step 5 of reaction sequence 1.
6) D-Ribose 5-phosphate + D-Xylulose 5-phosphate <=> Sedoheptulose 7-phosphate + D-Glyceraldehyde 3-phosphate. Reaction R01641 (FXN63_04815, FXN63_04820, tkt), as in step 3 of reaction sequence 1.
7) Sedoheptulose 7-phosphate + D-Glyceraldehyde 3-phosphate <=> D-Erythrose 4-phosphate + D-Fructose 6-phosphate. Reaction R08575 (tal), as in step 2 of reaction sequence 1.
8) D-Erythrose 4-phosphate + D-Xylulose 5-phosphate <=> D-Fructose 6-phosphate + D-Glyceraldehyde 3-phosphate. Reaction R01067 (FXN63_04815, FXN63_04820, tkt), as in step 1 of reaction sequence 1.
9) D-Fructose 6-phosphate <=> alpha-D-Glucose 6-phosphate. alpha-D-Glucose 6-phosphate <=> D-Fructose 6-phosphate (R13199, EC 5.3.1.9). Catalysed by glucose-6-phosphate isomerase: FXN63_23200.
10) alpha-D-Glucose 6-phosphate <=> beta-D-Glucose 6-phosphate (R02739, EC 5.3.1.9). Catalysed by glucose-6-phosphate isomerase: FXN63_23200.

[Further reactions]
- D-Fructose 1,6-bisphosphate <=> D-Glyceraldehyde 3-phosphate. D-Fructose 1,6-bisphosphate <=> Glycerone phosphate + D-Glyceraldehyde 3-phosphate (R01068, EC 4.1.2.13). Catalysed by fructose-bisphosphate aldolase, class I: FXN63_04860.
- D-Ribose 5-phosphate <=> 5-Phospho-alpha-D-ribose 1-diphosphate. ATP + D-Ribose 5-phosphate <=> AMP + 5-Phospho-alpha-D-ribose 1-diphosphate (R01049, EC 2.7.6.1). Catalysed by ribose-phosphate pyrophosphokinase: FXN63_26015.
- 2-Dehydro-3-deoxy-D-gluconate => 2-Dehydro-3-deoxy-6-phospho-D-gluconate. ATP + 2-Dehydro-3-deoxy-D-gluconate <=> ADP + 2-Dehydro-3-deoxy-6-phospho-D-gluconate (R01541, EC 2.7.1.45). Catalysed by 2-dehydro-3-deoxygluconokinase: FXN63_23465.
- 6-Phospho-D-gluconate => 6-Phospho-2-dehydro-D-gluconate. 6-Phospho-D-gluconate + NAD+ <=> 6-Phospho-2-dehydro-D-gluconate + NADH + H+ (R02032, EC 1.1.1.43). Catalysed by phosphogluconate 2-dehydrogenase: FXN63_07470.
- 6-Phospho-D-gluconate => 6-Phospho-2-dehydro-D-gluconate. 6-Phospho-D-gluconate + NADP+ <=> 6-Phospho-2-dehydro-D-gluconate + NADPH + H+ (R02034, EC 1.1.1.43). Catalysed by phosphogluconate 2-dehydrogenase: FXN63_07470.
- D-Fructose 1,6-bisphosphate => D-Fructose 6-phosphate. D-Fructose 1,6-bisphosphate + H2O <=> D-Fructose 6-phosphate + Orthophosphate (R00762, EC 3.1.3.11). Catalysed by fructose-1,6-bisphosphatase I: FXN63_17110.
- alpha-D-Glucose 6-phosphate <=> beta-D-Fructose 6-phosphate (R02740, EC 5.3.1.9). Catalysed by glucose-6-phosphate isomerase: FXN63_23200.
- D-Gluconic acid => 6-Phospho-D-gluconate. ATP + D-Gluconic acid <=> ADP + 6-Phospho-D-gluconate (R01737, EC 2.7.1.12). Catalysed by gluconokinase: FXN63_09290.
- D-Gluconic acid <=> 2-Keto-D-gluconic acid. D-Gluconic acid + NADP+ <=> 2-Keto-D-gluconic acid + NADPH + H+ (R01739, EC 1.1.1.215). Catalysed by glyoxylate/hydroxypyruvate/2-ketogluconate reductase: FXN63_15585.
- D-Gluconic acid => 2-Keto-D-gluconic acid. D-Gluconic acid + FAD <=> 2-Keto-D-gluconic acid + FADH2 (R01741, EC 1.1.99.3). Catalysed by gluconate 2-dehydrogenase alpha chain: FXN63_07875; gluconate 2-dehydrogenase gamma chain: FXN63_07870.
- D-Glycerate => 2-Phospho-D-glycerate. D-Glycerate + ATP <=> 2-Phospho-D-glycerate + ADP (R08572, EC 2.7.1.165). Catalysed by glycerate 2-kinase: FXN63_23420.
- D-Glucose => D-Glucono-1,5-lactone. D-Glucose + Quinone <=> D-Glucono-1,5-lactone + Hydroquinone (R00305, EC 1.1.5.9). Catalysed by glucose dehydrogenase: FXN63_21930.
- D-Glucono-1,5-lactone => D-Gluconic acid. D-Glucono-1,5-lactone + H2O <=> D-Gluconic acid (R01519, EC 3.1.1.17). Catalysed by gluconolactonase: FXN63_00610, FXN63_11620.
- alpha-D-Ribose 1-phosphate <=> D-Ribose 5-phosphate (R01057, EC 5.4.2.2). Catalysed by phosphomannomutase / phosphoglucomutase: FXN63_23205.
- beta-D-Glucose <=> D-Glucono-1,5-lactone. beta-D-Glucose + NAD+ <=> D-Glucono-1,5-lactone + NADH + H+ (R01520, EC 1.1.1.47). Catalysed by glucose 1-dehydrogenase: FXN63_05965.
- beta-D-Glucose <=> D-Glucono-1,5-lactone. beta-D-Glucose + NADP+ <=> D-Glucono-1,5-lactone + NADPH + H+ (R01521, EC 1.1.1.47). Catalysed by glucose 1-dehydrogenase: FXN63_05965.
- D-Glucose => D-Glucono-1,5-lactone. D-Glucose + Ubiquinone <=> D-Glucono-1,5-lactone + Ubiquinol (R06620, EC 1.1.5.2). Catalysed by quinoprotein glucose dehydrogenase: FXN63_14505, FXN63_19650.
- D-Ribose 1,5-bisphosphate => 5-Phospho-alpha-D-ribose 1-diphosphate. D-Ribose 1,5-bisphosphate + ATP <=> 5-Phospho-alpha-D-ribose 1-diphosphate + ADP (R06836, EC 2.7.4.23). Catalysed by ribose 1,5-bisphosphokinase: phnN (FXN63_11285).

Name of this pathway: Pentose phosphate pathway - Pigmentiphaga aceris
KEGG pathway pacr00030
Class: Metabolism > Carbohydrate metabolism

[Modules complete in this genome]
- PRPP biosynthesis, ribose-5P => PRPP (M00005)
- Pentose phosphate pathway, non-oxidative phase, fructose-6P => ribose-5P (M00007)
- Entner-Doudoroff pathway, glucose-6P => glyceraldehyde-3P + pyruvate (M00008)
